A KEGG organism pathway
Organism: Anoxybacterium hadale (Prokaryotes > Bacteria > Clostridia > Anoxybacterium)
Projected from a reference pathway through KEGG orthologs, so not all of it need apply to this organism.
Only part of this genome's gene assignments is listed here.

Reaction sequence 1 (genes listed for only part of it):
(1) Pantothenate => D-4'-Phosphopantothenate. Reaction R03018.
(2) D-4'-Phosphopantothenate => (R)-4'-Phosphopantothenoyl-L-cysteine. CTP + D-4'-Phosphopantothenate + L-Cysteine <=> CMP + Diphosphate + (R)-4'-Phosphopantothenoyl-L-cysteine (R04231, EC 6.3.2.5). Catalysed by phosphopantothenate---cysteine ligase (CTP): FRZ06_08695.
(3) (R)-4'-Phosphopantothenoyl-L-cysteine => Pantetheine 4'-phosphate. (R)-4'-Phosphopantothenoyl-L-cysteine <=> Pantetheine 4'-phosphate + CO2 (R03269, EC 4.1.1.36). Catalysed by phosphopantothenoylcysteine decarboxylase: coaBC (FRZ06_08690).
(4) Pantetheine 4'-phosphate <=> Dephospho-CoA. ATP + Pantetheine 4'-phosphate <=> Diphosphate + Dephospho-CoA (R03035, EC 2.7.7.3). Catalysed by pantetheine-phosphate adenylyltransferase: coaD (FRZ06_05280).
(5) Dephospho-CoA => CoA. Reaction R00130.

Further reactions:
3-Methyl-2-oxobutanoic acid => 2-Dehydropantoate. 5,10-Methylenetetrahydrofolate + 3-Methyl-2-oxobutanoic acid + H2O <=> Tetrahydrofolate + 2-Dehydropantoate (R01226, EC 2.1.2.11). Catalysed by 3-methyl-2-oxobutanoate hydroxymethyltransferase: panB (FRZ06_04320).
CoA + Apo-[acyl-carrier protein] => Acyl-carrier protein + Adenosine 3',5'-bisphosphate. CoA + Apo-[acyl-carrier protein] <=> Adenosine 3',5'-bisphosphate + Acyl-carrier protein (R01625, EC 2.7.8.7). Catalysed by holo-[acyl-carrier protein] synthase: acpS (FRZ06_18545).
Pyruvate => (S)-2-Acetolactate. (S)-2-Acetolactate + CO2 <=> 2 Pyruvate (R00226, EC 2.2.1.6). Catalysed by acetolactate synthase I/III small subunit: ilvN (FRZ06_10705), ilvN (FRZ06_11075), ilvN (FRZ06_11080).
(S)-2-Acetolactate => (R)-2,3-Dihydroxy-3-methylbutanoate. (R)-2,3-Dihydroxy-3-methylbutanoate + NADP+ <=> (S)-2-Acetolactate + NADPH + H+ (R04439, EC 1.1.1.86). Catalysed by ketol-acid reductoisomerase: ilvC (FRZ06_06990).
(R)-2,3-Dihydroxy-3-methylbutanoate => 3-Methyl-2-oxobutanoic acid. (R)-2,3-Dihydroxy-3-methylbutanoate <=> 3-Methyl-2-oxobutanoic acid + H2O (R04441, EC 4.2.1.9). Catalysed by dihydroxy-acid dehydratase: ilvD (FRZ06_08095).
5,6-Dihydrouracil <=> Uracil. 5,6-Dihydrouracil + NAD+ <=> Uracil + NADH + H+ (R00977, EC 1.3.1.1). Catalysed by dihydropyrimidine dehydrogenase (NAD+) subunit PreT: FRZ06_04285.
5,6-Dihydrouracil => 3-Ureidopropionate. 5,6-Dihydrouracil + H2O <=> 3-Ureidopropionate (R02269, EC 3.5.2.2). Catalysed by dihydropyrimidinase: hydA (FRZ06_03175).

This pathway is Pantothenate and CoA biosynthesis - Anoxybacterium hadale.
KEGG pathway ahad00770
Class: Metabolism > Metabolism of cofactors and vitamins

Modules complete in this genome:
Valine/isoleucine biosynthesis, pyruvate => valine / 2-oxobutanoate => isoleucine (M00019)
Pyrimidine degradation, uracil => beta-alanine, thymine => 3-aminoisobutanoate (M00046)
Coenzyme A biosynthesis, pantothenate => CoA (M00120)
